Cell cycle organisation > organelle division > plastid division > FtsZ ring placement > assembly factor (MinD)
Cenchrus purpureus, MapMan bin assignment (PLAZA 5.0)

Identifier: 13.6.1.2.1
Parent bin: Cell cycle organisation > organelle division > plastid division > FtsZ ring placement

Genes assigned to this bin (3):
- GWHGAORA017710
- GWHGAORA053970
- GWHGAORA053959
